Organism: Propionispora hippei DSM 15287. Proteins placed by automatic annotation (unreviewed entries).

Member: tRNA-guanosine(34) preQ1 transglycosylase (EC 2.4.2.29). Genes: tgt (SAMN02745170_00164, A0A1M6AHK9)
  7-aminomethyl-7-carbaguanine + guanosine(34) in tRNA = 7-aminomethyl-7-carbaguanosine(34) in tRNA + guanine [RHEA:24104]
Member: S-adenosylmethionine:tRNA ribosyltransferase-isomerase (EC 2.4.99.17). Genes: queA (SAMN02745170_00163, A0A1M6AHH7)
  7-aminomethyl-7-carbaguanosine(34) in tRNA + S-adenosyl-L-methionine = epoxyqueuosine(34) in tRNA + adenine + L-methionine + 2 H(+) [RHEA:32155]
Member: epoxyqueuosine reductase (EC 1.17.99.6). Genes: queH (SAMN02745170_00160, A0A1M6AHC1)
  epoxyqueuosine(34) in tRNA + AH2 = queuosine(34) in tRNA + A + H2O [RHEA:32159]

Pathway: tRNA-queuosine biosynthesis (trna modification) in Propionispora hippei DSM 15287.
